EMBL GEMs Thermoanaerobacter kivui DSM 2030 LKT 1, a genome-scale metabolic model of Thermoanaerobacter kivui DSM 2030 LKT 1: subsystems with one or two reactions
The model file names no subsystems; reactions are grouped by the subsystem or pathway that their identifiers have in BiGG, VMH, KEGG or MetaCyc, so a group may be only a fragment of its pathway.

PHAs Metabolism
- (R)-3-Hydroxytetradecanoyl-[acyl-carrier protein] + CoA <-> Acyl carrier protein + (R)-3-hydroxytetradecanoyl-coa in the cytosol. 3 Hydroxyacyl ACPCoA Transacylase, no gene assigned.
- 3-Oxotetradecanoyl-CoA + H+ + NADPH <-> NADP+ + (R)-3-hydroxytetradecanoyl-coa in the cytosol. 3R  3 Hydroxyacyl CoANADP oxidoreductase (EC 1.1.1.36), no gene assigned.

Urea cycle and metabolism of amino groups
- 4-Aminobutanal + H2O + NADP+ -> 4-Aminobutanoate + 2 H+ + NADPH in the cytosol. 4-Aminobutyraldehyde:NAD+ oxidoreductase (EC 1.2.1.3), no gene assigned.

Nucleotides
- DAMP + DATP <-> 2 DADP in the cytosol. Adenylate kinase (d form), encoded by WP_049685801.1.

Phenylalanine, tyrosine and tryptophan biosynthesis
- Chorismate + Ammonium -> Anthranilate + H+ + H2O + Pyruvate in the cytosol. Anthranilate synthase 2 (EC 4.1.3.27), encoded by WP_003867685.1 and WP_049685378.1.

Aromatic Compound degradation
- ATP + CoA + 4 H+ + Benzoate -> AMP + Diphosphate + Benzoyl-CoA in the cytosol. Benzoate CoA ligase (EC 6.2.1.25), no gene assigned.
- CoA + 4 H+ + O-Succinylbenzoyl-CoA <-> Succinyl-CoA + Benzoyl-CoA in the cytosol. Benzoylsuccinyl-CoA thiolase, no gene assigned.

Cellulose Metabolism
- Phosphate + Cellobiose <-> D-Glucose 1-phosphate + D-Glucose in the cytosol. Cellobiose phosphorylase (EC 2.4.1.20), encoded by WP_049685656.1.

cyanophycin metabolism
- 2 H2O + Cyanophycin (multi-Larginyl-poli [L--aspartic acid]) polimer (n+2) -> L-Arginine + L-Aspartate + Cyanophycin (multi-Larginyl-poli [L--aspartic acid]) polimer (n) in the cytosol. Cyanophycinase, encoded by WP_049686134.1.
- L-Arginine + L-Aspartate + 2 ATP + Cyanophycin (multi-Larginyl-poli [L--aspartic acid]) polimer (n) -> 2 ADP + 2 H+ + 2 Phosphate + Cyanophycin (multi-Larginyl-poli [L--aspartic acid]) polimer (n+2) in the cytosol. Cyanophycin sinthetase, encoded by WP_049686133.1.

Glycerolipid metabolism
- ATP + Dihydroxyacetone -> ADP + Dihydroxyacetone phosphate + H+ in the cytosol. Dihydroxyacetone kinase (EC 2.7.1.29), encoded by WP_049685484.1.

Folate biosynthesis
- Dihydroneopterin -> Glycolaldehyde + 2 Amino 4 hydroxy 6 hydroxymethyl 7 8 dihydropteridine in the cytosol. Dihydroneopterin aldolase, encoded by WP_049685859.1.
- 4-Aminobenzoate + 2 Amino 4 hydroxy 6 hydroxymethyl 7 8 dihydropteridine -> Dihydropteroate + H2O in the cytosol. Dihydropteroate synthase, encoded by WP_049685860.1.

Riboflavin metabolism
- GTP + 3 H2O -> Formate + 2 H+ + Diphosphate + 2 5 Diamino 6 hydroxy 4 5 phosphoribosylamino pyrimidine in the cytosol. GTP cyclohydrolase II, encoded by WP_049684258.1.
- H+ + H2O + 2 5 Diamino 6 hydroxy 4 5 phosphoribosylamino pyrimidine -> 5-Amino-6-(5'-phosphoribosylamino)uracil + Ammonium in the cytosol. Diaminohydroxyphosphoribosylaminopyrimidine deaminase, encoded by WP_049684256.1.

Fatty Acid Degradation
- ATP + CoA + Tetradecanoate (n-C14:0) -> AMP + Diphosphate + Tetradecanoyl-CoA (n-C14:0CoA) in the cytosol. Fatty acid  CoA ligase  tetradecanoate, encoded by WP_049685599.1.

Fructose and mannose metabolism
- D-Fructose 1-phosphate <-> Dihydroxyacetone phosphate + D-Glyceraldehyde in the cytosol. D Fructose 1 phosphate D glyceraldehyde 3 phosphate lyase (EC 4.1.2.13), encoded by WP_049684342.1.
- GTP + H+ + D-Mannose 1-phosphate -> GDP-D-mannose + Diphosphate in the cytosol. Mannose 1 phosphate guanylyltransferase (EC 2.7.7.13), encoded by WP_049684289.1 or WP_049685637.1.

Glycine, serine and threonine metabolism
- Glycine + H+ + Lipoylprotein -> CO2 + S Aminomethyldihydrolipoylprotein in the cytosol. Glycine-cleavage complex (EC 1.4.4.2), encoded by (WP_049684419.1 and WP_049684420.1 and WP_049684421.1 and WP_049685762.1) or (WP_049684419.1 and WP_049684420.1 and WP_049685756.1 and WP_049685762.1).

One carbon pool by folate
- 5,6,7,8-Tetrahydrofolate + S Aminomethyldihydrolipoylprotein -> 5,10-Methylenetetrahydrofolate + Ammonium + Dihydrolipolprotein in the cytosol. Glycine cleavage complex (EC 2.1.2.10), encoded by WP_049684422.1.

Glutamate metabolism
- ATP + L-Glutamate + Ammonium -> ADP + L-Glutamine + H+ + Phosphate in the cytosol. Glutamine synthetase (EC 6.3.1.2), encoded by WP_049684854.1 or WP_049686097.1.
- 2-Oxoglutarate + L-Glutamine + H+ + NADPH -> 2 L-Glutamate + NADP+ in the cytosol. Glutamate synthase (NADPH) (EC 1.4.1.13), encoded by WP_049684798.1 and WP_049686093.1.

Glyoxylate Metabolism
- ATP + (R)-Glycerate -> 3-Phospho-D-glycerate + ADP + H+ in the cytosol. Glycerate kinase (EC 2.7.1.31), no gene assigned.

Glycogen Metabolism
- 1124 H2O + Glycogen (n=1500 repeat units) (glc alpha 1,4/6 glc) -> 750 D-Glucose + 375 Maltose in the extracellular space. Glycogen hydrolysis by samylases, encoded by WP_049685538.1.

Methylglyoxal Metabolism
- H2O + (R)-S-Lactoylglutathione -> Reduced glutathione + H+ + D-Lactate in the cytosol. Hydroxyacylglutathione hydrolase (EC 3.1.2.6), encoded by WP_049685093.1.
- Dihydroxyacetone phosphate -> Methylglyoxal + Phosphate in the cytosol. Methylglyoxal synthase (EC 4.2.3.3), encoded by WP_003870967.1 (can also be spontaneous).

Calvin cycle/Pentose phosphate pathway
- (R)-S-Lactoylglutathione <-> Reduced glutathione + Methylglyoxal in the cytosol. Glyoxalase I; Ni-dependent (EC 4.4.1.5), no gene assigned.

Nitrite metabolism
- 2 H+ + NADH + Hydroxylamine -> H2O + NAD+ + Ammonium in the cytosol. Hydroxylamine reductase (EC 1.7.99.1), encoded by WP_049686120.1.

Tyrosine metabolism
- 2-Hydroxyhepta-2-4-dienedioate <-> 2-Oxohept-3-ene-1,7-dioate in the cytosol. 2-hydroxyhepta-2,4-diene-1,7-dioate isomerase, encoded by WP_049684398.1.

Central Metabolism
- Myo-Inositol + NAD+ -> H+ + NADH + 2-Inosose in the cytosol. Inositol 2-dehydrogenase (EC 1.1.1.18), encoded by WP_049684728.1.
- ATP + Phosphate + Pyruvate -> AMP + H+ + Phosphoenolpyruvate + Diphosphate in the cytosol. Pyruvate,phosphate dikinase. (EC 2.7.9.1), encoded by WP_049684986.1.

Channel-type facilitator
- Potassium [cytosol] + H+ [extracellular space] -> H+ [cytosol] + Potassium [extracellular space]. Potassium transport out via proton antiport, encoded by WP_084574245.1.

Vitamins and Cofactor Biosynthesis
- 2-C-methyl-D-erythritol 2,4-cyclodiphosphate + H+ + Ferredoxin (reduced form 4:2) -> 1-hydroxy-2-methyl-2-(E)-butenyl 4-diphosphate + H2O + Ferredoxin (oxidized form 4:2) in the cytosol. 2C-methyl-D-erythritol 2,4 cyclodiphosphate dehydratase, encoded by WP_049685241.1.
- D-4'-Phosphopantothenate + CTP + L-Cysteine -> N-((R)-4-Phosphopantothenoyl)-L-cysteine + CDP + H+ + Phosphate in the cytosol. Phosphopantothenate-cysteine ligase (EC 6.3.2.5), encoded by WP_049685326.1.

Starch and sucrose metabolism
- Maltose + Phosphate -> D-Glucose + Beta D Glucose 1 phosphate in the cytosol. Maltose phosphorylase (EC 2.4.1.8), encoded by WP_049684840.1.

Nicotinate and nicotinamide metabolism
- H+ + Nicotinate + 5-Phospho-alpha-D-ribose 1-diphosphate -> Nicotinate D-ribonucleotide + Diphosphate in the cytosol. NAPRTase (EC 2.4.2.11), encoded by WP_049684887.1.

Purine metabolism
- ATP + IDP -> ADP + ITP in the cytosol. Nucleoside diphosphate kinase  ATPIDP (EC 2.7.4.6), encoded by WP_003867735.1.

Biomass and maintenance functions
- ATP + H2O -> ADP + H+ + Phosphate in the cytosol. Nucleoside-triphosphatase (ATP) (EC 3.6.4.9), encoded by WP_049684964.1 or WP_049685317.1 or WP_049685877.1.
- ATP + H2O -> ADP + H+ + Phosphate in the cytosol. ATP maintenance requirement (EC 3.6.1.15, 3.6.1.3, 3.6.1.5), spontaneous (no gene).

Nitrate Reduction Pathway
- 5 H+ + Nitrite + 2 Ferredoxin (reduced form 4:2) -> H2O + 2 Ferredoxin (oxidized form 4:2) + Hydroxylamine in the cytosol. Nitrite Reductase (hydroxylamine forming), no gene assigned.

TCA cycle
- ATP + Bicarbonate + Pyruvate -> ADP + H+ + Oxaloacetate + Phosphate in the cytosol. Pyruvate carboxylase (EC 6.4.1.1), encoded by WP_049684248.1 or (WP_049684248.1 and WP_049685185.1).
- NAD+ + Dihydrolipoamide -> H+ + NADH + Lipoamide in the cytosol. Pyruvate dehydrogenase (dihydrolipoamide dehydrogenase) reversible (EC 1.8.1.4), encoded by WP_049685441.1.

Gluconeogenesis
- H+ + Pyruvate + Lipoamide -> CO2 + S-Acetyldihydrolipoamide in the cytosol. Pyruvate dehydrogenase (lipoamide) (EC 1.2.4.1), encoded by WP_049685441.1.
- CoA + S-Acetyldihydrolipoamide <-> Acetyl-CoA + Dihydrolipoamide in the cytosol. Pyruvate dehydrogenase (dihydrolipoamide) reversible (EC 2.3.1.12), no gene assigned.

Carbohydrates and related molecules
- Beta D glucose 6 phosphate <-> Beta D Glucose 1 phosphate in the cytosol. B phosphoglucomutase (EC 5.4.2.6), encoded by WP_003866992.1.

Propanoate metabolism
- ATP + Bicarbonate + Propanoyl-CoA -> ADP + H+ + (S)-Methylmalonyl-CoA + Phosphate in the cytosol. Propionyl-CoA carboxylase (EC 6.4.1.3), encoded by WP_049685872.1 and WP_049685874.1.

Alanine, aspartate and glutamate metabolism
- Pyruvate + L-Serine <-> L-Alanine + Hydroxypyruvate in the cytosol. Serine-pyruvate aminotransferase (EC 2.6.1.51), encoded by WP_049686028.1.

Oxidoreduction of electron transfer metabolites
- H+ + NADPH + Succinyl-CoA <-> CoA + NADP+ + Succinic semialdehyde in the cytosol. Succinyl-coA reductase (NADPH) (EC 1.2.1.76), no gene assigned.

Cofactor and Prosthetic Group Metabolism
- Hydrogen peroxide + Reduced thioredoxin -> 2 H2O + Oxidized thioredoxin in the cytosol. Hydrogen peroxide reductase (thioredoxin) (EC 1.11.1.16), encoded by WP_049685099.1 and WP_049686243.1.

Thiamine metabolism
- H2O + Thiamin -> 4-Amino-5-hydroxymethyl-2-methylpyrimidine + 4-Methyl-5-(2-hydroxyethyl)-thiazole + H+ in the cytosol. Thiaminase (EC 3.5.99.2), no gene assigned.

Tryptophan metabolism
- 2-Oxoglutarate + L-Tryptophan <-> L-Glutamate + Indolepyruvate in the cytosol. Tryptophan transaminase (EC 2.6.1.27), encoded by WP_049684385.1 or WP_049684991.1.

Sulfur metabolism
- 2 Reduced glutathione + Thiosulfate <-> Oxidized glutathione + Hydrogen sulfide + Sulfite in the cytosol. Thiosulfate Reductase (EC 2.8.1.3), no gene assigned.

Aminosugar metabolism
- H2O + UDP-N-acetyl-D-glucosamine -> N-Acetyl-D-mannosamine + H+ + UDP in the cytosol. UDP-N-acetyl-D-glucosamine 2-epimerase (Hydrolysis) (EC 5.1.3.7), encoded by WP_049684356.1.

UREA CYCLE
- 2 H+ + H2O + Urea -> CO2 + 2 Ammonium in the cytosol. Urease (EC 3.5.1.5), no gene assigned.